A KEGG organism pathway
Organism: Nocardia iowensis (Prokaryotes > Bacteria > Actinomycetota > Nocardia)
The steps and any description are KEGG's general ones. This genome's genes are matched to them by orthology.

[Reactions]
- cis-4-Hydroxy-D-proline => 1-Pyrroline-4-hydroxy-2-carboxylate. cis-4-Hydroxy-D-proline + Acceptor <=> 1-Pyrroline-4-hydroxy-2-carboxylate + Reduced acceptor (R11428, EC 1.5.99.-). Catalysed by D-hydroxyproline dehydrogenase subunit alpha: KV110_32120.
- 1-Pyrroline-4-hydroxy-2-carboxylate => 2,5-Dioxopentanoate. 1-Pyrroline-4-hydroxy-2-carboxylate + H2O <=> 2,5-Dioxopentanoate + Ammonia (R02280, EC 3.5.4.22). Catalysed by 1-pyrroline-4-hydroxy-2-carboxylate deaminase: KV110_32100.
- cis-4-Hydroxy-D-proline => 1-Pyrroline-4-hydroxy-2-carboxylate. cis-4-Hydroxy-D-proline + Oxygen <=> 1-Pyrroline-4-hydroxy-2-carboxylate + Hydrogen peroxide (R04221, EC 1.4.3.3). Catalysed by D-amino-acid oxidase: KV110_29385.
- D-Ornithine => 5-Amino-2-oxopentanoic acid. D-Ornithine + H2O + Oxygen <=> 5-Amino-2-oxopentanoic acid + Ammonia + Hydrogen peroxide (R02457, EC 1.4.3.3). Catalysed by D-amino-acid oxidase: KV110_29385.
- D-Arginine => 5-Guanidino-2-oxopentanoate. D-Arginine + H2O + Oxygen <=> 5-Guanidino-2-oxopentanoate + Ammonia + Hydrogen peroxide (R02923, EC 1.4.3.3). Catalysed by D-amino-acid oxidase: KV110_29385.
- L-Alanine <=> D-Alanine (R00401, EC 5.1.1.1). Catalysed by alanine racemase: alr (KV110_05630).
- D-Alanine => D-Alanyl-D-alanine. ATP + 2 D-Alanine <=> ADP + Orthophosphate + D-Alanyl-D-alanine (R01150, EC 6.3.2.4). Catalysed by D-alanine-D-alanine ligase: KV110_30565.
- L-Aspartate <=> D-Aspartate (R00491, EC 5.1.1.13). Catalysed by aspartate racemase: KV110_15865.
- D-Glutamine => D-Glutamate. D-Glutamine + H2O <=> D-Glutamate + Ammonia (R01579, EC 3.5.1.2). Catalysed by glutaminase: glsA (KV110_28480); phosphoribosylformylglycinamidine synthase subunit PurQ / glutaminase: purQ (KV110_03455).
- D-Glutamate => UDP-N-acetylmuramoyl-L-alanyl-D-glutamate. ATP + UDP-N-acetylmuramoyl-L-alanine + D-Glutamate <=> ADP + Orthophosphate + UDP-N-acetylmuramoyl-L-alanyl-D-glutamate (R02783, EC 6.3.2.9). Catalysed by UDP-N-acetylmuramoylalanine--D-glutamate ligase: murD (KV110_11740).
- L-Glutamate <=> D-Glutamate (R00260, EC 5.1.1.3). Catalysed by glutamate racemase: KV110_37325.
- D-Cysteine => Pyruvate. D-Cysteine + H2O <=> Hydrogen sulfide + Ammonia + Pyruvate (R01874, EC 4.4.1.15). Catalysed by D-cysteine desulfhydrase: KV110_19250.
- L-Proline <=> D-Proline (R01255, EC 5.1.1.4). Catalysed by proline racemase: KV110_32125.
- D-Proline => 1-Pyrroline-2-carboxylate. D-Proline + Oxygen <=> 1-Pyrroline-2-carboxylate + Hydrogen peroxide (R02894, EC 1.4.3.3). Catalysed by D-amino-acid oxidase: KV110_29385.
- LL-2,6-Diaminoheptanedioate <=> meso-2,6-Diaminoheptanedioate (R02735, EC 5.1.1.7). Catalysed by diaminopimelate epimerase: dapF (KV110_08725), dapF (KV110_28975), dapF (KV110_30575).
- meso-2,6-Diaminoheptanedioate => L-Lysine. meso-2,6-Diaminoheptanedioate <=> L-Lysine + CO2 (R00451, EC 4.1.1.20). Catalysed by diaminopimelate decarboxylase: lysA (KV110_06755), KV110_08660, lysA (KV110_08665), KV110_20315, KV110_12530, KV110_36145.

[Compounds on the reference map, across all species]
Pyruvate; L-Glutamate; 2-Oxoglutarate; Oxaloacetate; Glycine; L-Alanine; L-Lysine; L-Aspartate; L-Arginine; L-Glutamine; L-Serine; L-Methionine; L-Ornithine; L-Phenylalanine; Acetaldehyde; L-Cysteine; D-Alanine; Putrescine; L-Histidine; L-Proline; Phenylpyruvate; L-Threonine; D-Glutamate; D-Aspartate; 5-Aminopentanoate; 2,5-Dioxopentanoate; D-Ornithine; N-Acetyl-L-glutamate; LL-2,6-Diaminoheptanedioate; meso-2,6-Diaminoheptanedioate; UDP-N-acetylmuramoyl-L-alanyl-D-glutamate; D-Lysine; D-Serine; D-Proline; D-Arginine; D-Cysteine; D-Glutamine; D-Threonine; D-Methionine; D-Alanyl-D-alanine; 5-Amino-2-oxopentanoic acid; Hydroxyproline; 4-Methylthio-2-oxobutanoic acid; Bacitracin; Cadaverine; D-Lombricine; 5-Oxo-D-proline; D-Phenylalanine; N-Phospho-D-lombricine; 6-Amino-2-oxohexanoate; 2-Amino-4-oxopentanoic acid; cis-4-Hydroxy-D-proline; 1-Pyrroline-2-carboxylate; 5-Guanidino-2-oxopentanoate; 5-D-Glutamyl-D-glutamyl-peptide; (2R,4S)-2,4-Diaminopentanoate; O-D-Alanyl-poly(ribitol phosphate); 1-Pyrroline-4-hydroxy-2-carboxylate; D-Alanyl-alanyl-poly(glycerolphosphate); (2R,5S)-2,5-Diaminohexanoate; N-Acetyl-D-phenylalanine; 2-Amino-5-oxohexanoate; Linatine; 2-Oxo-4-hydroxy-5-aminovalerate; Pyrrole-2-carboxylate; D-Histidine; Staphylopine; (2S)-2-Amino-4-{[(1R)-1-carboxy-2-(1H-imidazol-4-yl)ethyl]amino}butanoate; N-Acetyl-D-glutamate

This pathway is D-Amino acid metabolism - Nocardia iowensis.
KEGG pathway nie00470
Class: Metabolism > Metabolism of other amino acids

[Related pathways]
- Glycolysis / Gluconeogenesis; Citrate cycle (TCA cycle); Alanine, aspartate and glutamate metabolism; Glycine, serine and threonine metabolism; Cysteine and methionine metabolism; Lysine biosynthesis; Lysine degradation; Arginine and proline metabolism; Histidine metabolism; Phenylalanine metabolism; Peptidoglycan biosynthesis; Pyruvate metabolism
